Organism: Anas platyrhynchos. Proteins placed by automatic annotation (unreviewed entries).

Member: ribonucleoside-diphosphate reductase (EC 1.17.4.1). Genes: Anapl_17273 (R0LFP0)
  a 2'-deoxyribonucleoside 5'-diphosphate + [thioredoxin]-disulfide + H2O = a ribonucleoside 5'-diphosphate + [thioredoxin]-dithiol [RHEA:23252]

Pathway: DNA replication (genetic information processing) in Anas platyrhynchos.
